Organism: Nocardiopsis flavescens. Proteins placed by automatic annotation (unreviewed entries).

Sub-pathway: 5-phospho-alpha-D-ribose 1-diphosphate from D-ribose 5-phosphate (route I)
Step 1 of 1: ribose-phosphate diphosphokinase (EC 2.7.6.1). Genes: prs (SAMN05421803_103238, A0A1M6G1X9)
  D-ribose 5-phosphate + ATP = 5-phospho-alpha-D-ribose 1-diphosphate + AMP + H(+) [RHEA:15609]

Pathway: 5-phospho-alpha-D-ribose 1-diphosphate biosynthesis (metabolic intermediate biosynthesis) in Nocardiopsis flavescens.
